Tetrahydrofolylpolyglutamate biosynthesis in Penicillium digitatum PHI26

Class: Cofactor biosynthesis. Proteins placed by automatic annotation (unreviewed entries).

Member: tetrahydrofolate synthase (EC 6.3.2.17). Genes: PDIG_24090 (K9G1A2), PDIG_16090 (K9GRJ4)
  (6S)-5,6,7,8-tetrahydrofolyl-(gamma-L-Glu)(n) + L-glutamate + ATP = (6S)-5,6,7,8-tetrahydrofolyl-(gamma-L-Glu)(n+1) + ADP + phosphate + H(+) [RHEA:10580]
Member: dihydrofolate synthase (EC 6.3.2.12). Genes: PDIG_02070 (K9H377)
  7,8-dihydropteroate + L-glutamate + ATP = 7,8-dihydrofolate + ADP + phosphate + H(+) [RHEA:23584]
